Pathway: Linoleic acid metabolism - Macrosteles quadrilineatus (aster leafhopper)
KEGG pathway mqu00591
Organism: Macrosteles quadrilineatus (aster leafhopper) (Eukaryotes > Animals > Insects > other Insecta)
Genes are placed on KEGG's reference pathway by orthology. The organism may not use every step.
Class: Metabolism > Lipid metabolism

Reactions:
* Phosphatidylcholine => Linoleate. Phosphatidylcholine + H2O <=> 1-Acyl-sn-glycero-3-phosphocholine + Linoleate (R07064, EC 3.1.1.4). Catalysed by secretory phospholipase A2: 128981891, 128981907, GXIVsPLA2 (128988844), 128998699; calcium-independent phospholipase A2: 129002129, 129004329.
* Linoleate => 9(10)-EpOME. Linoleate + Oxygen + NADPH + H+ <=> 9(10)-EpOME + NADP+ + H2O (R07055, EC 1.14.14.1). Catalysed by cytochrome P450 family 3 subfamily A: 128982112.
* Linoleate => 12(13)-EpOME. Linoleate + Oxygen + NADPH + H+ <=> 12(13)-EpOME + NADP+ + H2O (R07056, EC 1.14.14.1). Catalysed by cytochrome P450 family 3 subfamily A: 128982112.
